A KEGG organism pathway
Organism: Polynucleobacter corsicus (Prokaryotes > Bacteria > Betaproteobacteria > Polynucleobacter)
Derived from the reference map by orthology, which does not show that the pathway is active here.

Interactions and regulation (reference wiring, genes placed by orthology)
* Orthophosphate is linked to the complex of pstB + pstA + pstC + pstS (relation type not given).
* Tungstate is linked to the complex of C2747_06650 [tupB] + C2747_06385 [tupA] (relation type not given).
* Orthophosphoric monoester is linked to the complex of C2747_02130 [phnC] + phnE/C2747_02125 [phnE] + C2747_02135 [phnD] (relation type not given).
* L-Glutamate/L-Aspartate is linked to the complex of C2747_04695 [gltL] + C2747_04685 [gltJ] + C2747_04690 [gltK] + C2747_04680 [gltI] (relation type not given).
* Fe3+ is linked to the complex of C2747_03055 [afuC] + C2747_03060 [afuB] + C2747_03065 [afuA] (relation type not given).
* Molybdate is linked to the complex of modB + modA/C2747_07450 [modA] (relation type not given).
* Lipoprotein is linked to the complex of C2747_07265 [lolD] + C2747_07270 [lolC_E_F] (relation type not given).
* Lipopolysaccharide is linked to the complex of lptB + lptG + lptF (relation type not given).
* Heme is linked to the complex of ccmA + ccmB + ccsA (relation type not given).
* Betaine/Choline/L-Proline is linked to C2747_02150 [opuC] (relation type not given).
* L-Valine/L-Leucine/L-Isoleucine is linked to the complex of C2747_00035 [livF]/C2747_01915 [livF]/C2747_06615 [livF] + C2747_01910 [livG]/C2747_00030 [livG]/C2747_06610 [livG] + C2747_00050 [livM]/C2747_06605 [livM] + C2747_00045 [livH]/C2747_01905 [livH]/C2747_06600 [livH] + C2747_00040 [livK] group (C2747_00040 [livK], C2747_01900 [livK], C2747_06595 [livK], C2747_08560 [livK]) (relation type not given).
* Phospholipid is linked to the complex of C2747_00515 [mlaF]/C2747_04050 [mlaF] + mlaE/C2747_04045 [mlaE] + C2747_00535 [mlaC] + mlaD/C2747_04055 [mlaD] + C2747_00540 [mlaB] (relation type not given).

Genes
* C2747_06385: substrate-binding domain-containing protein [K05772]
* C2747_06650: ABC transporter permease [K05773]
* modA (C2747_03360): molybdate ABC transporter substrate-binding protein [K02020]
* C2747_07450: substrate-binding domain-containing protein [K02020]
* modB (C2747_05690): molybdate ABC transporter permease subunit [K02018]
* C2747_03065: extracellular solute-binding protein [K02012]
* C2747_03060: iron ABC transporter permease [K02011]
* C2747_03055: ABC transporter ATP-binding protein [K02010; EC 7.2.2.7]
* C2747_02150: ABC transporter permease subunit [K05845]
* C2747_00535: ABC transporter substrate-binding protein [K07323]
* mlaD (C2747_00525): outer membrane lipid asymmetry maintenance protein MlaD [K02067]
* C2747_04055: MCE family protein [K02067]
* mlaE (C2747_00520): lipid asymmetry maintenance ABC transporter permease subunit MlaE [K02066]
* C2747_04045: ABC transporter permease [K02066]
* C2747_00540: STAS domain-containing protein [K07122]
* C2747_00515: ABC transporter ATP-binding protein [K02065]
* C2747_04050: ATP-binding cassette domain-containing protein [K02065]
* pstS (C2747_04370): phosphate ABC transporter substrate-binding protein PstS [K02040]
* pstC (C2747_04375): phosphate ABC transporter permease subunit PstC [K02037]
* pstA (C2747_04380): phosphate ABC transporter permease PstA [K02038]
* pstB (C2747_04385): phosphate ABC transporter ATP-binding protein PstB [K02036; EC 7.3.2.1]
* C2747_02135: putative selenate ABC transporter substrate-binding protein [K02044]
* phnE (C2747_02120): phosphonate ABC transporter, permease protein PhnE [K02042]
* C2747_02125: ABC transporter permease subunit [K02042]
* C2747_02130: ATP-binding cassette domain-containing protein [K02041; EC 7.3.2.2]
* C2747_04680: amino acid ABC transporter substrate-binding protein [K10001]
* C2747_04690: amino acid ABC transporter permease [K10002]
* C2747_04685: amino acid ABC transporter permease [K10003]
* C2747_04695: amino acid ABC transporter ATP-binding protein [K10004; EC 7.4.2.1]
* C2747_00040: ABC transporter substrate-binding protein [K01999]
* C2747_01900: ABC transporter substrate-binding protein [K01999]
* C2747_06595: ABC transporter substrate-binding protein [K01999]
* C2747_08560: ABC transporter substrate-binding protein [K01999]
* C2747_00045: branched-chain amino acid ABC transporter permease [K01997]
* C2747_01905: branched-chain amino acid ABC transporter permease [K01997]
* C2747_06600: branched-chain amino acid ABC transporter permease [K01997]
* C2747_00050: branched-chain amino acid ABC transporter permease [K01998]
* C2747_01910: branched-chain amino acid ABC transporter ATP-binding protein/permease [K01995]
* C2747_06605: branched-chain amino acid ABC transporter permease [K01998]
* C2747_00030: ABC transporter ATP-binding protein [K01995]
* C2747_06610: ABC transporter ATP-binding protein [K01995]
* C2747_00035: ABC transporter ATP-binding protein [K01996]
* C2747_01915: ABC transporter ATP-binding protein [K01996]
* C2747_06615: ABC transporter ATP-binding protein [K01996]
* C2747_03265: ABC transporter substrate-binding protein [K13893]
* yejB (C2747_03270): microcin C ABC transporter permease YejB [K13894]
* C2747_03275: ABC transporter permease [K13895]
* C2747_03280: ABC transporter ATP-binding protein [K13896]
* C2747_07270: lipoprotein-releasing ABC transporter permease subunit [K09808]
* C2747_07265: ATP-binding cassette domain-containing protein [K09810; EC 7.6.2.-]
* ccmD (C2747_08270): heme exporter protein CcmD [K02196]
* ccsA (C2747_08275): cytochrome c biogenesis protein CcsA [K02195]
* ccmB (C2747_08280): heme exporter protein CcmB [K02194]
* ccmA (C2747_08285): cytochrome c biogenesis heme-transporting ATPase CcmA [K02193; EC 7.6.2.5]
* lptF (C2747_02370): LPS export ABC transporter permease LptF [K07091]
* lptG (C2747_02365): LPS export ABC transporter permease LptG [K11720]
* lptB (C2747_09560): LPS export ABC transporter ATP-binding protein [K06861; EC 7.5.2.5]
* msbA (C2747_02310): lipid A export permease/ATP-binding protein MsbA [K11085; EC 7.5.2.6]
* C2747_09455: ABC transporter ATP-binding protein/permease [K24821]

This pathway is ABC transporters - Polynucleobacter corsicus.
KEGG pathway pcos02010
Class: Environmental Information Processing > Membrane transport
